A KEGG organism pathway
Organism: Candidatus Solibacter usitatus (Prokaryotes > Bacteria > Acidobacteriota > Solibacter)
Genes are placed on KEGG's reference pathway by orthology. The organism may not use every step.

## Reaction sequence 1
Step 1: D-Glucose 1-phosphate => dTDP-glucose. dTTP + D-Glucose 1-phosphate <=> Diphosphate + dTDP-glucose (R02328, EC 2.7.7.24). Catalysed by glucose-1-phosphate thymidylyltransferase: Acid_6226.
Step 2: dTDP-glucose => dTDP-4-oxo-6-deoxy-D-glucose. dTDP-glucose <=> dTDP-4-oxo-6-deoxy-D-glucose + H2O (R06513, EC 4.2.1.46). Catalysed by dTDP-glucose 4,6-dehydratase: Acid_1371, Acid_6228.
Step 3: dTDP-4-oxo-6-deoxy-D-glucose <=> dTDP-4-dehydro-beta-L-rhamnose (R06514, EC 5.1.3.13). Catalysed by dTDP-4-dehydrorhamnose 3,5-epimerase: Acid_6227.
Step 4: dTDP-4-dehydro-beta-L-rhamnose => dTDP-L-rhamnose. dTDP-L-rhamnose + NADP+ <=> dTDP-4-dehydro-beta-L-rhamnose + NADPH + H+ (R02777, EC 1.1.1.133). Catalysed by dTDP-4-dehydrorhamnose reductase: Acid_6309.

## Further reactions
  D-Glucose 1-phosphate <=> D-Glucose 6-phosphate (R08639, EC 5.4.2.2). Catalysed by phosphoglucomutase: Acid_2893, Acid_3937; phosphomannomutase / phosphoglucomutase: Acid_6473.
  D-Glucose 6-phosphate <=> 1D-myo-Inositol 3-phosphate (R07324, EC 5.5.1.4). Catalysed by myo-inositol-1-phosphate synthase: Acid_1254.
  1D-myo-Inositol 3-phosphate => myo-Inositol. 1D-myo-Inositol 3-phosphate + H2O <=> myo-Inositol + Orthophosphate (R01187, EC 3.1.3.25). Catalysed by myo-inositol-1(or 4)-monophosphatase: Acid_5909.
  myo-Inositol => 2,4,6/3,5-Pentahydroxycyclohexanone. myo-Inositol + NAD+ <=> 2,4,6/3,5-Pentahydroxycyclohexanone + NADH + H+ (R01183, EC 1.1.1.18). Catalysed by myo-inositol 2-dehydrogenase / D-chiro-inositol 1-dehydrogenase: Acid_1485, Acid_4014.
  D-Glucose => D-Glucose 6-phosphate. ATP + D-Glucose <=> ADP + D-Glucose 6-phosphate (R00299, EC 2.7.1.2). Catalysed by glucokinase: Acid_1070; glucokinase: Acid_0682, Acid_0809, Acid_2864, Acid_5174, Acid_7258.

Name of this pathway: Streptomycin biosynthesis - Candidatus Solibacter usitatus
KEGG pathway sus00521
Class: Metabolism > Biosynthesis of other secondary metabolites

## Modules complete in this genome
  dTDP-L-Rha biosynthesis, Glc-1P => dTDP-L-Rha (M00793)
